# Vesicle trafficking > ER export trafficking > Coat protein II (COPII) coatomer machinery > coat protein recruiting

Organism: Micromonas commoda
Source: MapMan bin assignment (PLAZA 5.0)

Vesicle trafficking > ER export trafficking > Coat protein II (COPII) coatomer machinery > coat protein recruiting > small GTPase (Sar1) (1):
MCO12G265

Vesicle trafficking > ER export trafficking > Coat protein II (COPII) coatomer machinery > coat protein recruiting > Sar1-GTPase-regulating protein (Sec16) (1):
MCO02G268

Identifier: 22.1.1.2
Parent bin: Vesicle trafficking > ER export trafficking > Coat protein II (COPII) coatomer machinery
Child terms with annotated genes: Vesicle trafficking > ER export trafficking > Coat protein II (COPII) coatomer machinery > coat protein recruiting > small GTPase (Sar1) (1); Vesicle trafficking > ER export trafficking > Coat protein II (COPII) coatomer machinery > coat protein recruiting > Sar1-GTPase-regulating protein (Sec16) (1)
